A KEGG organism pathway
Organism: Pogonomyrmex barbatus (red harvester ant) (Eukaryotes > Animals > Insects > Hymenoptera)
Projected from a reference pathway through KEGG orthologs, so not all of it need apply to this organism.

## Reaction sequence 1
(1) Dolichyl phosphate => N-Acetyl-D-glucosaminyldiphosphodolichol. UDP-N-acetyl-alpha-D-glucosamine + Dolichyl phosphate <=> UMP + N-Acetyl-D-glucosaminyldiphosphodolichol (R05969, EC 2.7.8.15). Catalysed by UDP-N-acetylglucosamine--dolichyl-phosphate N-acetylglucosaminephosphotransferase: Alg7 (105428494).
(2) N-Acetyl-D-glucosaminyldiphosphodolichol => N,N'-Chitobiosyldiphosphodolichol. UDP-N-acetyl-D-glucosamine + N-Acetyl-D-glucosaminyldiphosphodolichol <=> UDP + N,N'-Chitobiosyldiphosphodolichol (R05970, EC 2.4.1.141). Catalysed by beta-1,4-N-acetylglucosaminyltransferase: Alg13 (105433433); beta-1,4-N-acetylglucosaminyltransferase: Alg14 (105432218).
(3) N,N'-Chitobiosyldiphosphodolichol => (GlcNAc)2 (Man)1 (PP-Dol)1. GDP-D-mannose + N,N'-Chitobiosyldiphosphodolichol <=> GDP + G00003 (R05972, EC 2.4.1.142). Catalysed by beta-1,4-mannosyltransferase: 105426120.
(4) (GlcNAc)2 (Man)1 (PP-Dol)1 => (GlcNAc)2 (Man)2 (PP-Dol)1. GDP-D-mannose + G00003 <=> GDP + G00004 (R05973, EC 2.4.1.132). Catalysed by alpha-1,3/alpha-1,6-mannosyltransferase: Alg2 (105433355).
(5) (GlcNAc)2 (Man)2 (PP-Dol)1 => (GlcNAc)2 (Man)3 (PP-Dol)1. GDP-D-mannose + G00004 <=> GDP + G00005 (R06238, EC 2.4.1.257). Catalysed by alpha-1,3/alpha-1,6-mannosyltransferase: Alg2.
(6) (GlcNAc)2 (Man)3 (PP-Dol)1 => (GlcNAc)2 (Man)4 (PP-Dol)1. G00005 + GDP-D-mannose <=> G10526 + GDP (R06127, EC 2.4.1.131). Catalysed by alpha-1,2-mannosyltransferase: Alg11 (105432151).
(7) (GlcNAc)2 (Man)4 (PP-Dol)1 => (GlcNAc)2 (Man)5 (PP-Dol)1. G10526 + GDP-D-mannose <=> G00006 + GDP (R06128, EC 2.4.1.131). Catalysed by alpha-1,2-mannosyltransferase: Alg11.
(8) (GlcNAc)2 (Man)5 (PP-Dol)1 => (GlcNAc)2 (Man)6 (PP-Dol)1. Dolichyl phosphate D-mannose + G00006 <=> Dolichyl phosphate + G10595 (R06258, EC 2.4.1.258). Catalysed by alpha-1,3-mannosyltransferase: Alg3 (105433742).
(9) (GlcNAc)2 (Man)6 (PP-Dol)1 => (GlcNAc)2 (Man)7 (PP-Dol)1. Dolichyl phosphate D-mannose + G10595 <=> Dolichyl phosphate + G10596 (R06259, EC 2.4.1.259). Catalysed by alpha-1,2-mannosyltransferase: Alg9 (105429817).
(10) (GlcNAc)2 (Man)7 (PP-Dol)1 => (GlcNAc)2 (Man)8 (PP-Dol)1. Dolichyl phosphate D-mannose + G10596 <=> Dolichyl phosphate + G10597 (R06260, EC 2.4.1.260). Catalysed by alpha-1,6-mannosyltransferase: Alg12 (105425633).
(11) (GlcNAc)2 (Man)8 (PP-Dol)1 => (GlcNAc)2 (Man)9 (PP-Dol)1. Dolichyl phosphate D-mannose + G10597 <=> Dolichyl phosphate + G00007 (R06261, EC 2.4.1.261). Catalysed by alpha-1,2-mannosyltransferase: Alg9.
(12) From the substrate of step 1: Dolichyl phosphate => Dolichyl beta-D-glucosyl phosphate. UDP-glucose + Dolichyl phosphate <=> UDP + Dolichyl beta-D-glucosyl phosphate (R01005, EC 2.4.1.117). Catalysed by dolichyl-phosphate beta-glucosyltransferase: wol (105433034).
(13) Dolichyl beta-D-glucosyl phosphate + (GlcNAc)2 (Man)9 (PP-Dol)1 => (Glc)1 (GlcNAc)2 (Man)9 (PP-Dol)1. Dolichyl D-glucosyl phosphate + G00007 <=> Dolichyl phosphate + G10598 (R06262, EC 2.4.1.267). Catalysed by alpha-1,3-glucosyltransferase: 105432721.
(14) (Glc)1 (GlcNAc)2 (Man)9 (PP-Dol)1 => (Glc)2 (GlcNAc)2 (Man)9 (PP-Dol)1. Dolichyl D-glucosyl phosphate + G10598 <=> Dolichyl phosphate + G10599 (R06263, EC 2.4.1.265). Catalysed by alpha-1,3-glucosyltransferase: xit (105427323).
(15) (Glc)2 (GlcNAc)2 (Man)9 (PP-Dol)1 => (Glc)3 (GlcNAc)2 (Man)9 (PP-Dol)1. Dolichyl D-glucosyl phosphate + G10599 <=> Dolichyl phosphate + G00008 (R06264, EC 2.4.1.256). Catalysed by alpha-1,2-glucosyltransferase: Alg10 (105428180).

## Reaction sequence 2
(1) (Glc)3 (GlcNAc)2 (Man)9 (Asn)1 => (Glc)2 (GlcNAc)2 (Man)9 (Asn)1. H2O + G00009 <=> beta-D-Glucose + G00171 (R05979, EC 3.2.1.106). Catalysed by mannosyl-oligosaccharide glucosidase: GCS1 (105428250).
(2) (Glc)2 (GlcNAc)2 (Man)9 (Asn)1 => (Glc)1 (GlcNAc)2 (Man)9 (Asn)1. H2O + G00171 <=> D-Glucose + G00010 (R05980, EC 3.2.1.207). Catalysed by mannosyl-oligosaccharide alpha-1,3-glucosidase: GCS2alpha (105424593).
(3) (Glc)1 (GlcNAc)2 (Man)9 (Asn)1 => (GlcNAc)2 (Man)9 (Asn)1. H2O + G00010 <=> D-Glucose + G00011 (R05981, EC 3.2.1.207). Catalysed by mannosyl-oligosaccharide alpha-1,3-glucosidase: GCS2alpha.
(4) (GlcNAc)2 (Man)9 (Asn)1 => (GlcNAc)2 (Man)8 (Asn)1. H2O + G00011 <=> D-Mannose + G10694 (R06722, EC 3.2.1.209). Catalysed by endoplasmic reticulum Man9GlcNAc2 1,2-alpha-mannosidase: alpha-Man-Ib (105426911).
(5) (GlcNAc)2 (Man)8 (Asn)1 => (GlcNAc)2 (Man)5 (Asn)1. G10694 + 3 H2O <=> G00012 + 3 D-Mannose (R12479, EC 3.2.1.113). Catalysed by mannosyl-oligosaccharide alpha-1,2-mannosidase: 105422383.

## Reaction sequence 3 (genes listed for only part of it)
(1) (GlcNAc)3 (Man)5 (Asn)1 => (GlcNAc)3 (Man)3 (Asn)1. G00013 + 2 H2O <=> G00014 + 2 alpha-D-Mannose (R05984, EC 3.2.1.114). Catalysed by alpha-mannosidase II: alpha-Man-IIa (105423365).
(2) (GlcNAc)3 (Man)3 (Asn)1 => (GlcNAc)4 (Man)3 (Asn)1. UDP-N-acetyl-D-glucosamine + G00014 <=> UDP + G00015 (R05985, EC 2.4.1.143). Catalysed by alpha-1,6-mannosyl-glycoprotein beta-1,2-N-acetylglucosaminyltransferase: Mgat2 (105428964).
(3) (GlcNAc)4 (Man)3 (Asn)1 => (GlcNAc)5 (Man)3 (Asn)1. UDP-N-acetyl-D-glucosamine + G00015 <=> UDP + G00019 (R05986, EC 2.4.1.144). Catalysed by beta-1,4-mannosyl-glycoprotein beta-1,4-N-acetylglucosaminyltransferase: Mgat3 (105428492).
(4) From the product of step 2: (GlcNAc)4 (Man)3 (Asn)1 => (GlcNAc)5 (Man)3 (Asn)1. UDP-N-acetyl-D-glucosamine + G00015 <=> UDP + G00020 (R05987, EC 2.4.1.145). Catalysed by alpha-1,3-mannosylglycoprotein beta-1,4-N-acetylglucosaminyltransferase A/B: Mgat4a (105426519).
(5) (GlcNAc)5 (Man)3 (Asn)1 => (GlcNAc)6 (Man)3 (Asn)1. Reaction R05991. No gene is listed for this step.
(6) (GlcNAc)6 (Man)3 (Asn)1 => (GlcNAc)7 (Man)3 (Asn)1. Reaction R05992. No gene is listed for this step.
(7) From the product of step 2: (GlcNAc)4 (Man)3 (Asn)1 => Core fucose. GDP-L-fucose + G00015 <=> GDP + Core fucose (R05988, EC 2.4.1.68). Catalysed by glycoprotein 6-alpha-L-fucosyltransferase: FucT6 (105425245).
(8) Core fucose => (Gal)2 (GlcNAc)4 (LFuc)1 (Man)3 (Asn)1. Reaction R05989. No gene is listed for this step.
(9) (Gal)2 (GlcNAc)4 (LFuc)1 (Man)3 (Asn)1 => DS 3. Reaction R05990. No gene is listed for this step.

## Further reactions
- (Glc)3 (GlcNAc)2 (Man)9 (PP-Dol)1 + Protein asparagine => Dolichyl diphosphate + (Glc)3 (GlcNAc)2 (Man)9 (Asn)1. Protein asparagine + G00008 <=> Dolichyl diphosphate + G00009 (R05976, EC 2.4.99.18). Catalysed by dolichyl-diphosphooligosaccharide---protein glycosyltransferase subunit 4: 105425646; dolichyl-diphosphooligosaccharide---protein glycosyltransferase: Stt3A (105427857), Stt3B (105433974); dolichyl-diphosphooligosaccharide---protein glycosyltransferase subunit 1 (ribophorin I): 105429896; dolichyl-diphosphooligosaccharide---protein glycosyltransferase subunit 2 (ribophorin II): OstDelta (105430485); dolichyl-diphosphooligosaccharide---protein glycosyltransferase subunit DAD1/OST2: Dad1 (105430330); dolichyl-diphosphooligosaccharide---protein glycosyltransferase subunit DDOST/WBP1: Ost48 (105424862); dolichyl-diphosphooligosaccharide---protein glycosyltransferase subunit MAGT1/TUSC3: 105422481; oligosaccharyltransferase complex subunit OSTC: 105427235; transmembrane protein 258: kud (105426515); dolichyl-diphosphooligosaccharide--protein glycosyltransferase subunit KCP2: 105428900.
- Dolichol => Dolichyl phosphate. CTP + Dolichol <=> CDP + Dolichyl phosphate (R01018, EC 2.7.1.108). Catalysed by dolichol kinase: Dolk (105433305).
- GDP-mannose + Dolichyl phosphate => Dolichyl phosphate D-mannose. GDP-mannose + Dolichyl phosphate <=> GDP + Dolichyl phosphate D-mannose (R01009, EC 2.4.1.83). Catalysed by dolichol-phosphate mannosyltransferase: Dpm1 (105432308); dolichol-phosphate mannosyltransferase subunit 3: Dpm3 (105431071).
- (GlcNAc)2 (Man)5 (Asn)1 => (GlcNAc)3 (Man)5 (Asn)1. UDP-N-acetyl-D-glucosamine + G00012 <=> UDP + G00013 (R05983, EC 2.4.1.101). Catalysed by alpha-1,3-mannosyl-glycoprotein beta-1,2-N-acetylglucosaminyltransferase: Mgat1 (105427478).
- Dolichyl diphosphate => Dolichyl phosphate. Dolichyl diphosphate + H2O <=> Dolichyl phosphate + Orthophosphate (R01004, EC 3.6.1.43). Catalysed by dolichyldiphosphatase: 105430596.

## Interactions and regulation (reference wiring, genes placed by orthology)
- Key: -> activation, -| inhibition, => induced expression, =| repressed expression, --- binding, -+- dissociation, ..> indirect effect, -/- lost interaction, ... state change.
- alpha-Man-Ib is linked to 105422383 [MAN1A_C] (relation type not given)
- 105422383 [MAN1A_C] is linked to Mgat1 (relation type not given)

## Other genes on the map
- alpha-Man-Ia (105426955): mannosyl-oligosaccharide alpha-1,2-mannosidase isoform

Name of this pathway: N-Glycan biosynthesis - Pogonomyrmex barbatus (red harvester ant)
KEGG pathway pbar00510
Class: Metabolism > Glycan biosynthesis and metabolism

N-glycans or asparagine-linked glycans are major constituents of glycoproteins in eukaryotes. N-glycans are covalently attached to asparagine with the consensus sequence of Asn-X-Ser/Thr by an N-glycosidic bond, GlcNAc b1- Asn. Biosynthesis of N-glycans begins on the cytoplasmic face of the ER membrane with the transferase reaction of UDP-GlcNAc and the lipid-like precursor P-Dol (dolichol phosphate) to generate GlcNAc a1- PP-Dol. After sequential addition of monosaccharides by ALG glycosyltransferases, the N-glycan precursor is attached by the OST (oligosaccharyltransferase) complex to the polypeptide chain that is being synthesized and translocated through the ER membrane. The protein-bound N-glycan precursor is subsequently trimmed, extended, and modified in the ER and Golgi by a complex series of reactions catalyzed by membrane-bound glycosidases and glycosyltransferases. N-glycans thus synthesized are classified into three types: high-mannose type, complex type, and hybrid type. Defects in N-glycan biosynthesis lead to a variety of human diseases known as congenital disorders of glycosylation.

## Modules complete in this genome
- N-glycan precursor biosynthesis (M00055)
- N-glycosylation by oligosaccharyltransferase (M00072)
- N-glycan precursor trimming (M00073)
